Organism: Triticum aestivum
Source: MapMan bin assignment (PLAZA 5.0)

Genes assigned to this bin (3):
- LOC123128133 (chromatin modification-related protein MEAF6)
- LOC123137929 (chromatin modification-related protein MEAF6)
- LOC123145224 (chromatin modification-related protein MEAF6)

MapMan bin: Chromatin organisation > post-translational histone modification > histone acetylation > NuA4 histone acetyltransferase complex > Piccolo module > component EAF6
Identifier: 12.3.1.1.1.2
Parent bin: Chromatin organisation > post-translational histone modification > histone acetylation > NuA4 histone acetyltransferase complex > Piccolo module
